RNA processing > pre-mRNA splicing > U2-type-intron-specific major spliceosome > U5 small nuclear ribonucleoprotein particle (snRNP) > protein factor (PRPF6/PRP1/STA1)
Ananas comosus, MapMan bin assignment (PLAZA 5.0)

Identifier: 16.2.1.4.5
Parent bin: RNA processing > pre-mRNA splicing > U2-type-intron-specific major spliceosome > U5 small nuclear ribonucleoprotein particle (snRNP)

Genes assigned to this bin (1):
- LOC109713921 (protein STABILIZED1)
